# Vesicle trafficking > ER export trafficking > Coat protein II (COPII) coatomer machinery

Organism: Lupinus albus
Source: MapMan bin assignment (PLAZA 5.0)

Vesicle trafficking > ER export trafficking > Coat protein II (COPII) coatomer machinery > coat protein complex (18):
- Lalb_Chr21g0306881
- Lalb_Chr03g0024131
- Lalb_Chr18g0046161
- Lalb_Chr08g0230381
- Lalb_Chr02g0143321
- Lalb_Chr12g0205891
- Lalb_Chr12g0210091
- Lalb_Chr15g0081621
- Lalb_Chr06g0163581
- Lalb_Chr02g0147621
- Lalb_Chr19g0140221
- Lalb_Chr08g0230541
- Lalb_Chr01g0000521
- Lalb_Chr10g0107131
- Lalb_Chr04g0248201
- Lalb_Chr15g0077731
- Lalb_Chr12g0210101
- Lalb_Chr13g0294631

Vesicle trafficking > ER export trafficking > Coat protein II (COPII) coatomer machinery > coat protein recruiting (18):
Lalb_Chr04g0260451, Lalb_Chr05g0214461, Lalb_Chr05g0219541, Lalb_Chr06g0167491, Lalb_Chr07g0182131, Lalb_Chr07g0182141, Lalb_Chr09g0324381, Lalb_Chr09g0324391, Lalb_Chr12g0200941, Lalb_Chr13g0298371, Lalb_Chr15g0077661, Lalb_Chr15g0089281, Lalb_Chr15g0089291, Lalb_Chr16g0379571, Lalb_Chr16g0385011, Lalb_Chr18g0046071, Lalb_Chr20g0120931, Lalb_Chr20g0120941

Identifier: 22.1.1
Parent bin: Vesicle trafficking > ER export trafficking
Child terms with annotated genes: Vesicle trafficking > ER export trafficking > Coat protein II (COPII) coatomer machinery > coat protein complex (18); Vesicle trafficking > ER export trafficking > Coat protein II (COPII) coatomer machinery > coat protein recruiting (18)
